Carbohydrates and related molecules in Lactobacillus graminis DSM 20719
Subsystem of EMBL GEMs Lactobacillus graminis DSM 20719, a genome-scale metabolic model of Lactobacillus graminis DSM 20719. It holds 8 reactions and 7 genes.
The model file names no subsystems; reactions are grouped by the subsystem or pathway that their identifiers have in BiGG, VMH, KEGG or MetaCyc, so a group may be only a fragment of its pathway.

reaction | equation | compartment | EC | gene rule | PMID
ARABRr: Arabinose reductase | L-Arabinose + H+ + NADPH <=> NADP+ + L Arabinitol | cytosol | 1.1.1.2, 1.1.1.21 | WP_057907654.1 | -
BG_CELLB: Beta glucosidase  cellobiose | H2O + Cellobiose => 2 D-Glucose | extracellular space | 3.2.1.21, 3.2.1.74 | WP_057907521.1 | -
BG_MADG: Beta glucosidase  methyl alpha D glucoside | H2O + Alpha Methyl D glucoside => D-Glucose + Methanol | extracellular space | 3.2.1.21 | WP_057907521.1 | -
BG_MBDG: Beta glucosidase | H2O + Beta Methylglucoside => D-Glucose + Methanol | extracellular space | 3.2.1.21 | WP_057907521.1 | -
GLXCBL: Glyoxalate carboligase | 2 Glyoxylate + H+ => CO2 + 2 Hydroxy 3 oxopropanoate | cytosol | 4.1.1.47 | WP_057908113.1 | -
HOXPRx: 2 hydroxy 3 oxopropionate reductase  NAD | (R)-Glycerate + NAD+ <=> H+ + NADH + 2 Hydroxy 3 oxopropanoate | cytosol | 1.1.1, 1.1.1.60 | WP_057908528.1 | -
GNKr: Gluconokinase | ATP + D Gluconate => 6-Phospho-D-gluconate + ADP + H+ | cytosol | 2.7.1.12 | WP_057907415.1 | -
S6PG: Salicin 6 phosphate glucohydrolase | H2O + Salicin 6-phosphate => D-Glucose 6-phosphate + 2 Hydroxymethyl phenol | cytosol | 3.2.1.86 | WP_057907373.1 or WP_057908092.1 | -

Genes: WP_057907654.1, WP_057907521.1, WP_057908113.1, WP_057907415.1, WP_057908528.1, WP_057907373.1, WP_057908092.1